Organism: Torulaspora globosa. Proteins placed by automatic annotation (unreviewed entries).

Other members. Genes: HG536_0H03770 (A0A7G3ZNB5), HG537_0G03780 (A0A7H9HXS1)

Pathway: siroheme biosynthesis (porphyrin-containing compound metabolism) in Torulaspora globosa.
